Organism: Acidianus manzaensis. Proteins placed by automatic annotation (unreviewed entries).

Sub-pathway: AMP from IMP
Step 1 of 2: adenylosuccinate synthase (EC 6.3.4.4). Genes: purA (B6F84_07280, A0A1W6K009)
  IMP + L-aspartate + GTP = N(6)-(1,2-dicarboxyethyl)-AMP + GDP + phosphate + 2 H(+) [RHEA:15753]
Step 2 of 2: adenylosuccinate lyase (EC 4.3.2.2). Genes: B6F84_07265 (A0A1W6JZZ0)
  (2S)-2-[5-amino-1-(5-phospho-beta-D-ribosyl)imidazole-4-carboxamido]succinate = 5-amino-1-(5-phospho-beta-D-ribosyl)imidazole-4-carboxamide + fumarate [RHEA:23920]
  N(6)-(1,2-dicarboxyethyl)-AMP = fumarate + AMP [RHEA:16853]

Pathway: AMP biosynthesis via de novo pathway (purine metabolism) in Acidianus manzaensis.
